A KEGG organism pathway
Organism: Brassica oleracea (wild cabbage) (Eukaryotes > Plants > Eudicots > Mustard family)
Derived from the reference map by orthology, which does not show that the pathway is active here.

[Interactions and regulation (reference wiring, genes placed by orthology)]
- The complex of 106318306 [FLS2] + 106306477 [BAK1] group (106306477 [BAK1], 106306760 [BAK1], 106310721 [BAK1], 106336266 [BAK1]) indirectly activates 106318640 [MEKK1].
- 106318640 [MEKK1] activates 106321245 [MKK2] by phosphorylation.
- 106321245 [MKK2] activates 106318807 [MPK4] group (106318807 [MPK4], 106329255 [MPK4], 106335943 [MPK4], 106341450 [MPK4], 106342484 [MPK4]) by phosphorylation.
- 106318807 [MPK4] group activates 106295954 [MKS1]/106326738 [MKS1]/106330295 [MKS1] by phosphorylation.
- 106295954 [MKS1]/106326738 [MKS1]/106330295 [MKS1] activates 106324989 [WRKY33] group (106324989 [WRKY33], 106331307 [WRKY33], 106337141 [WRKY33], 106342987 [WRKY33]).
- The complex of 106318640 [MEKK1] + 106318306 [FLS2] + 106306477 [BAK1] group indirectly activates 106318640 [MEKK1].
- 106296891 [MKK4_5] group (106296891 [MKK4_5], 106321518 [MKK4_5], 106335343 [MKK4_5], 106336245 [MKK4_5], 106340795 [MKK4_5]) activates 106318640 [MEKK1] and 106334002 [MPK3] group (106334002 [MPK3], 106298961 [MPK6], 106310267 [MPK6], 106336133 [MPK6], 106336632 [MPK6], 106342627 [MPK6]) by phosphorylation.
- 106334002 [MPK3] group activates 106294945 [VIP1]/106312158 [VIP1] and 106293242 [ACS1_2_6]/106310923 [ACS1_2_6]/106319341 [ACS1_2_6] by phosphorylation.
- 106334002 [MPK3] group indirectly activates 106315729 [WRKY22] group (106315729 [WRKY22], 106297815 [WRKY29], 106304328 [WRKY29], 106304913 [WRKY29], 106332740 [WRKY29]).
- 106315729 [WRKY22] group induces expression of 106304564 [FRK1].
- 106294945 [VIP1]/106312158 [VIP1] induces expression of 106294895 [PR1] group (106294895 [PR1], 106299550 [PR1], 106299669 [PR1], 106300209 [PR1], 106302303 [PR1], 106304520 [PR1], 106305041 [PR1], 106305190 [PR1], 106305214 [PR1], 106310044 [PR1], 106317666 [PR1], 106317750 [PR1], 106331613 [PR1], 106333544 [PR1], 106333875 [PR1], 106333906 [PR1]).
- 106304563 [OXI1] indirectly activates 106311831 [ndk] group (106311831 [ndk], 106313740 [ndk], 106317834 [ndk], 106321604 [ndk], 106329117 [ndk], 106334662 [ndk]), 106334002 [MPK3] group and 106292621 [ANP1]/106294904 [ANP1].
- 106292621 [ANP1]/106294904 [ANP1] activates 106296891 [MKK4_5] group by phosphorylation.
- 106334002 [MPK3] group indirectly activates 106331712 [WRKY25]/106336759 [WRKY25]/106339337 [WRKY25].
- 106311831 [ndk] group activates 106334002 [MPK3] group by phosphorylation.
- 106337124 [MKK3] activates 106325321 [MPK1_2] group (106325321 [MPK1_2], 106343300 [MPK1_2], 106301488 [MPK7_14], 106319482 [MPK7_14]) by phosphorylation.
- 106325321 [MPK1_2] group indirectly induces expression of 106294895 [PR1] group.
- 106299922 [ETR] group (106299922 [ETR], 106307314 [ETR], 106316002 [ETR], 106334407 [ETR], 106342958 [ETR], 106343671 [ETR]) activates 106318052 [CTR1]/106335529 [CTR1].
- 106318052 [CTR1]/106335529 [CTR1] indirectly inhibits 106317059 [EIN2].
- 106318052 [CTR1]/106335529 [CTR1] inhibits 106294266 [MKK9] group (106294266 [MKK9], 106296693 [MKK9], 106322919 [MKK9], 106344640 [MKK9]) by phosphorylation.
- 106294266 [MKK9] group activates 106334002 [MPK3] group by phosphorylation.
- 106334002 [MPK3] group activates 106295010 [EIN3] group (106295010 [EIN3], 106296485 [EIN3], 106300720 [EIN3], 106314846 [EIN3], 106316060 [EIN3], 106322925 [EIN3], 106326144 [EIN3], 106329496 [EIN3], 106331184 [EIN3], 106335417 [EIN3], 106335554 [EIN3]) by phosphorylation.
- 106295010 [EIN3] group induces expression of 106293949 [ERF1] group (106293949 [ERF1], 106296737 [ERF1], 106310713 [ERF1], 106331347 [ERF1]).
- 106293949 [ERF1] group induces expression of 106299129 [PDF1.2] group (106299129 [PDF1.2], 106299293 [PDF1.2], 106299402 [PDF1.2], 106300072 [PDF1.2], 106300073 [PDF1.2], 106325886 [PDF1.2]) and 106292872 [CHIB] group (106292872 [CHIB], 106297048 [CHIB], 106329066 [CHIB], 106331955 [CHIB], 106340013 [CHIB]).
- 106293949 [ERF1] group represses expression of 106325058 [VSP2].
- 106337124 [MKK3] activates 106298961 [MPK6] group (106298961 [MPK6], 106310267 [MPK6], 106336133 [MPK6], 106336632 [MPK6], 106342627 [MPK6]) by phosphorylation.
- 106298961 [MPK6] group inhibits 106295384 [MYC2]/106312167 [MYC2]/106318743 [MYC2] by phosphorylation.
- 106295384 [MYC2]/106312167 [MYC2]/106318743 [MYC2] represses expression of 106299129 [PDF1.2] group and 106292872 [CHIB] group.
- 106295384 [MYC2]/106312167 [MYC2]/106318743 [MYC2] induces expression of 106325058 [VSP2].
- 106318775 [XRN4] indirectly inhibits 106306111 [EBF1_2]/106318801 [EBF1_2]/106342034 [EBF1_2].
- 106306111 [EBF1_2]/106318801 [EBF1_2]/106342034 [EBF1_2] inhibits 106295010 [EIN3] group by ubiquitination.
- 106292600 [PYL] group (106292600 [PYL], 106292768 [PYL], 106298389 [PYL], 106298488 [PYL], 106300175 [PYL], 106301784 [PYL], 106305202 [PYL], 106305724 [PYL], 106310517 [PYL], 106312795 [PYL], 106313333 [PYL], 106313713 [PYL], 106313766 [PYL], 106323037 [PYL], 106324844 [PYL], 106325284 [PYL], 106328887 [PYL], 106329437 [PYL], 106331651 [PYL], 106331800 [PYL], 106334806 [PYL], 106337270 [PYL], 106337293 [PYL], 106337711 [PYL], 106339803 [PYL], 106342302 [PYL], 106342890 [PYL]) inhibits 106292610 [PP2C] group (106292610 [PP2C], 106295547 [PP2C], 106295669 [PP2C], 106300535 [PP2C], 106306040 [PP2C], 106307446 [PP2C], 106307581 [PP2C], 106308242 [PP2C], 106311942 [PP2C], 106312703 [PP2C], 106313091 [PP2C], 106313881 [PP2C], 106320510 [PP2C], 106323645 [PP2C], 106340613 [PP2C]).
- 106292610 [PP2C] group inhibits 106294520 [SNRK2] group (106294520 [SNRK2], 106294521 [SNRK2], 106296819 [SNRK2], 106300490 [SNRK2], 106306583 [SNRK2], 106307035 [SNRK2], 106307041 [SNRK2], 106307409 [SNRK2], 106312821 [SNRK2], 106319462 [SNRK2], 106331574 [SNRK2], 106335355 [SNRK2], 106336753 [SNRK2], 106342457 [SNRK2], 106342708 [SNRK2]) by dephosphorylation.
- 106294520 [SNRK2] group indirectly activates 106293003 [MAPKKK17_18] group (106293003 [MAPKKK17_18], 106329779 [MAPKKK17_18], 106339645 [MAPKKK17_18], 106339687 [MAPKKK17_18]).
- 106293003 [MAPKKK17_18] group activates 106337124 [MKK3].
- 106321245 [MKK2] activates 106329255 [MPK4] group (106318807 [MPK4], 106329255 [MPK4], 106335943 [MPK4], 106341450 [MPK4], 106342484 [MPK4], 106298961 [MPK6], 106310267 [MPK6], 106336133 [MPK6], 106336632 [MPK6], 106342627 [MPK6]) by phosphorylation.
- 106300236 [CALM] group (106300236 [CALM], 106300288 [CALM], 106301202 [CALM], 106307322 [CALM], 106315624 [CALM], 106316925 [CALM], 106317776 [CALM], 106327158 [CALM], 106328193 [CALM], 106329929 [CALM], 106331457 [CALM], 106334471 [CALM], 106334961 [CALM], 106336502 [CALM], 106336777 [CALM], 106337182 [CALM], 106337263 [CALM], 106338763 [CALM], 106342986 [CALM]) activates 106295935 [MPK8] group (106295935 [MPK8], 106308954 [MPK8], 106310650 [MPK8], 106344086 [MPK8]).
- 106295935 [MPK8] group indirectly represses expression of 106296490 [RBOH] group (106296490 [RBOH], 106305849 [RBOH], 106306517 [RBOH], 106308014 [RBOH], 106311870 [RBOH], 106318706 [RBOH], 106318844 [RBOH], 106321115 [RBOH], 106326609 [RBOH], 106327006 [RBOH], 106329626 [RBOH], 106329627 [RBOH], 106329628 [RBOH], 106336369 [RBOH], 106344092 [RBOH]).
- 106296490 [RBOH] group indirectly induces expression of 106304563 [OXI1].
- 106337124 [MKK3] activates 106295935 [MPK8] group by phosphorylation.
- 106293053 [MKP2] inhibits 106334002 [MPK3] group by dephosphorylation.
- 106299076 [EPF1_2] activates 106312211 [ER]/106319517 [ER]/106327998 [ER].
- 106312211 [ER]/106319517 [ER]/106327998 [ER] activates 106318468 [YDA].
- 106318468 [YDA] activates 106296891 [MKK4_5] group by phosphorylation.
- 106334002 [MPK3] group inhibits 106312845 [SPCH]/106325162 [SPCH]/106332511 [SPCH] by phosphorylation.

[Genes]
- 106311831: nucleoside diphosphate kinase IV, chloroplastic/mitochondrial [K00940; EC 2.7.4.6]
- 106313740: nucleoside diphosphate kinase 1 [K00940; EC 2.7.4.6]
- 106317834: nucleoside diphosphate kinase II, chloroplastic [K00940; EC 2.7.4.6]
- 106321604: nucleoside diphosphate kinase III, chloroplastic/mitochondrial [K00940; EC 2.7.4.6]
- 106329117: nucleoside diphosphate kinase 1-like [K00940; EC 2.7.4.6]
- 106334662: nucleoside diphosphate kinase II, chloroplastic-like [K00940; EC 2.7.4.6]
- 106300236: calmodulin-5 [K02183]
- 106300288: calmodulin-1 [K02183]
- 106301202: probable calcium-binding protein CML30 [K02183]
- 106307322: calmodulin [K02183]
- 106315624: calmodulin [K02183]
- 106316925: probable calcium-binding protein CML45 [K02183]
- 106317776: calmodulin [K02183]
- 106327158: calmodulin [K02183]
- 106328193: calmodulin-like [K02183]
- 106329929: calmodulin-like [K02183]
- 106331457: calmodulin-1-like [K02183]
- 106334471: calmodulin [K02183]
- 106334961: calmodulin-5 [K02183]
- 106336502: calmodulin isoform X1 [K02183]
- 106336777: calmodulin-1-like [K02183]
- 106337182: calmodulin [K02183]
- 106337263: calmodulin-like [K02183]
- 106338763: LOW QUALITY PROTEIN: calmodulin-1 [K02183]
- 106342986: calmodulin-5 [K02183]
- 106293157: catalase-1-like [K03781; EC 1.11.1.6]
- 106294884: catalase-3-like [K03781; EC 1.11.1.6]
- 106305679: catalase-3 [K03781; EC 1.11.1.6]
- 106305680: catalase-1 [K03781; EC 1.11.1.6]
- 106306448: catalase-2-like [K03781; EC 1.11.1.6]
- 106311776: catalase-3-like [K03781; EC 1.11.1.6]
- 106335797: catalase-2 [K03781; EC 1.11.1.6]
- 106296891: mitogen-activated protein kinase kinase 4-like [K13413; EC 2.7.12.2]
- 106321518: mitogen-activated protein kinase kinase 5 [K13413; EC 2.7.12.2]
- 106335343: mitogen-activated protein kinase kinase 5-like isoform X1 [K13413; EC 2.7.12.2]
- 106336245: mitogen-activated protein kinase kinase 4 [K13413; EC 2.7.12.2]
- 106340795: mitogen-activated protein kinase kinase 5-like [K13413; EC 2.7.12.2]
- 106318640: mitogen-activated protein kinase kinase kinase 1-like isoform X1 [K13414; EC 2.7.11.25]
- 106306477: BRASSINOSTEROID INSENSITIVE 1-associated receptor kinase 1-like isoform X1 [K13416; EC 2.7.10.1, 2.7.11.1]
- 106306760: somatic embryogenesis receptor kinase 4-like isoform X1 [K13416; EC 2.7.10.1, 2.7.11.1]
- 106310721: BRASSINOSTEROID INSENSITIVE 1-associated receptor kinase 1-like [K13416; EC 2.7.10.1, 2.7.11.1]
- 106336266: BRASSINOSTEROID INSENSITIVE 1-associated receptor kinase 1 isoform X1 [K13416; EC 2.7.10.1, 2.7.11.1]
- 106318306: LRR receptor-like serine/threonine-protein kinase FLS2 [K13420; EC 2.7.11.1]
- 106295384: transcription factor MYC2 [K13422]
- 106312167: transcription factor MYC2-like [K13422]
- 106318743: transcription factor MYC3-like [K13422]
- 106331712: probable WRKY transcription factor 25 [K13423]
- 106336759: probable WRKY transcription factor 25 [K13423]
- 106339337: probable WRKY transcription factor 25 [K13423]
- 106324989: probable WRKY transcription factor 26 [K13424]
- 106331307: probable WRKY transcription factor 33 [K13424]
- 106337141: probable WRKY transcription factor 33 [K13424]
- 106342987: probable WRKY transcription factor 33 [K13424]
- 106315729: WRKY transcription factor 22 [K13425]
- 106297815: probable WRKY transcription factor 29 isoform X1 [K13426]
- 106304328: probable WRKY transcription factor 29 [K13426]
- 106304913: LOW QUALITY PROTEIN: probable WRKY transcription factor 29 [K13426]
- 106332740: probable WRKY transcription factor 29 [K13426]
- 106296490: respiratory burst oxidase homolog protein C-like isoform X1 [K13447; EC 1.6.3.-, 1.11.1.-]
- 106305849: LOW QUALITY PROTEIN: putative respiratory burst oxidase homolog protein G [K13447; EC 1.6.3.-, 1.11.1.-]
- 106306517: respiratory burst oxidase homolog protein D [K13447; EC 1.6.3.-, 1.11.1.-]
- 106308014: respiratory burst oxidase homolog protein E-like [K13447; EC 1.6.3.-, 1.11.1.-]
- 106311870: LOW QUALITY PROTEIN: respiratory burst oxidase homolog protein B-like [K13447; EC 1.6.3.-, 1.11.1.-]
- 106318706: respiratory burst oxidase homolog protein A [K13447; EC 1.6.3.-, 1.11.1.-]
- 106318844: respiratory burst oxidase homolog protein F [K13447; EC 1.6.3.-, 1.11.1.-]
- 106321115: respiratory burst oxidase homolog protein B [K13447; EC 1.6.3.-, 1.11.1.-]
- 106326609: probable respiratory burst oxidase homolog protein I [K13447; EC 1.6.3.-, 1.11.1.-]
- 106327006: respiratory burst oxidase homolog protein D-like [K13447; EC 1.6.3.-, 1.11.1.-]
- 106329626: respiratory burst oxidase homolog protein A-like [K13447; EC 1.6.3.-, 1.11.1.-]
- 106329627: respiratory burst oxidase homolog protein A-like [K13447; EC 1.6.3.-, 1.11.1.-]
- 106329628: respiratory burst oxidase homolog protein A-like [K13447; EC 1.6.3.-, 1.11.1.-]
- 106336369: respiratory burst oxidase homolog protein C [K13447; EC 1.6.3.-, 1.11.1.-]
- 106344092: respiratory burst oxidase homolog protein E [K13447; EC 1.6.3.-, 1.11.1.-]
- 106294895: pathogenesis-related protein 1 [K13449]
- 106299550: pathogenesis-related leaf protein 6-like [K13449]
- 106299669: pathogenesis-related protein 1A-like [K13449]
- 106300209: pathogenesis-related protein 1 [K13449]
- 106302303: pathogenesis-related protein 1 [K13449]
- 106304520: pathogenesis-related protein 1 [K13449]
- 106305041: pathogenesis-related protein 1-like [K13449]
- 106305190: pathogenesis-related protein 1-like [K13449]
- 106305214: pathogenesis-related protein 1-like isoform X1 [K13449]
- 106310044: pathogenesis-related protein 1-like [K13449]
- 106317666: pathogenesis-related protein 1-like [K13449]
- 106317750: pathogenesis-related protein PRB1-3 [K13449]
- 106331613: pathogenesis-related protein 1-like [K13449]
- 106333544: pathogenesis-related protein 1 [K13449]
- 106333875: pathogenesis-related protein 1-like [K13449]
- 106333906: pathogenesis-related protein 1-like [K13449]
- 106292600: abscisic acid receptor PYL9-like [K14496]
- 106292768: abscisic acid receptor PYL9 [K14496]
- 106298389: abscisic acid receptor PYL9-like [K14496]
- 106298488: abscisic acid receptor PYL8-like [K14496]
- 106300175: abscisic acid receptor PYL13 [K14496]
- 106301784: abscisic acid receptor PYR1-like [K14496]
- 106305202: abscisic acid receptor PYL11-like [K14496]
- 106305724: abscisic acid receptor PYR1 isoform X1 [K14496]
- 106310517: abscisic acid receptor PYL2 [K14496]
- 106312795: abscisic acid receptor PYR1-like isoform X1 [K14496]
- 106313333: abscisic acid receptor PYR1-like [K14496]
- 106313713: abscisic acid receptor PYL8-like [K14496]
- 106313766: abscisic acid receptor PYL5 [K14496]
- 106323037: abscisic acid receptor PYL8-like [K14496]
- 106324844: abscisic acid receptor PYL8-like [K14496]
- 106325284: abscisic acid receptor PYL10 [K14496]
- 106328887: abscisic acid receptor PYL8 [K14496]
- 106329437: abscisic acid receptor PYL6-like [K14496]
- 106331651: abscisic acid receptor PYL5-like [K14496]
- 106331800: abscisic acid receptor PYL4-like [K14496]
- 106334806: abscisic acid receptor PYL7-like [K14496]
- 106337270: abscisic acid receptor PYL4-like [K14496]
- 106337293: abscisic acid receptor PYL6 [K14496]
- 106337711: abscisic acid receptor PYL8-like [K14496]
- 106339803: abscisic acid receptor PYL6-like [K14496]
- 106342302: abscisic acid receptor PYL4 [K14496]
- 106342890: abscisic acid receptor PYR1 [K14496]
- 106292610: protein phosphatase 2C 3 [K14497; EC 3.1.3.16]
- 106295547: protein phosphatase 2C 7 [K14497; EC 3.1.3.16]
- 106295669: protein phosphatase 2C 37 [K14497; EC 3.1.3.16]
- 106300535: protein phosphatase 2C 16 [K14497; EC 3.1.3.16]
- 106306040: protein phosphatase 2C 56-like [K14497; EC 3.1.3.16]
- 106307446: protein phosphatase 2C 56-like [K14497; EC 3.1.3.16]
- 106307581: uncharacterized protein LOC106307581 [K14497; EC 3.1.3.16]
- 106308242: protein phosphatase 2C 3-like [K14497; EC 3.1.3.16]
- 106311942: protein phosphatase 2C 56-like [K14497; EC 3.1.3.16]
- 106312703: protein phosphatase 2C 7-like [K14497; EC 3.1.3.16]
- 106313091: protein phosphatase 2C 77 [K14497; EC 3.1.3.16]
- 106313881: probable protein phosphatase 2C 78 [K14497; EC 3.1.3.16]
- 106320510: probable protein phosphatase 2C 75 [K14497; EC 3.1.3.16]
- 106323645: protein phosphatase 2C 37-like [K14497; EC 3.1.3.16]
- 106340613: probable protein phosphatase 2C 24 [K14497; EC 3.1.3.16]
- 106294520: serine/threonine-protein kinase SRK2A [K14498; EC 2.7.11.1]
- 106294521: serine/threonine-protein kinase SRK2A-like isoform X1 [K14498; EC 2.7.11.1]
- 106296819: serine/threonine-protein kinase SRK2C-like [K14498; EC 2.7.11.1]
- 106300490: LOW QUALITY PROTEIN: serine/threonine-protein kinase SRK2C-like [K14498; EC 2.7.11.1]
- 106306583: serine/threonine-protein kinase SRK2E-like [K14498; EC 2.7.11.1]
- 106307035: serine/threonine-protein kinase SRK2I [K14498; EC 2.7.11.1]
- 106307041: serine/threonine-protein kinase SRK2D [K14498; EC 2.7.11.1]
- 106307409: serine/threonine-protein kinase SRK2A-like [K14498; EC 2.7.11.1]
- 106312821: serine/threonine-protein kinase SRK2A-like [K14498; EC 2.7.11.1]
- 106319462: serine/threonine-protein kinase SRK2G-like isoform X1 [K14498; EC 2.7.11.1]
- 106331574: serine/threonine-protein kinase SRK2H [K14498; EC 2.7.11.1]
- 106335355: serine/threonine-protein kinase SRK2G [K14498; EC 2.7.11.1]
- 106336753: serine/threonine-protein kinase SRK2J [K14498; EC 2.7.11.1]
- 106342457: serine/threonine-protein kinase SRK2F [K14498; EC 2.7.11.1]
- 106342708: serine/threonine-protein kinase SRK2E [K14498; EC 2.7.11.1]
- 106299922: ethylene receptor 1 [K14509; EC 2.7.13.-]
- 106307314: ethylene response sensor 2 [K14509; EC 2.7.13.-]
- 106316002: ethylene receptor 2 [K14509; EC 2.7.13.-]
- 106334407: protein EIN4 [K14509; EC 2.7.13.-]
- 106342958: ethylene response sensor 1 [K14509; EC 2.7.13.-]
- 106343671: ethylene response sensor 2-like [K14509; EC 2.7.13.-]
- 106318052: serine/threonine-protein kinase CTR1 [K14510; EC 2.7.11.1]
- 106335529: serine/threonine-protein kinase CTR1 isoform X1 [K14510; EC 2.7.11.1]
- 106298961: mitogen-activated protein kinase homolog D5-like [K14512; EC 2.7.11.24]
- 106310267: mitogen-activated protein kinase homolog MMK1-like [K14512; EC 2.7.11.24]
- 106336133: mitogen-activated protein kinase 6-like [K14512; EC 2.7.11.24]
- 106336632: mitogen-activated protein kinase homolog NTF4-like [K14512; EC 2.7.11.24]
- 106342627: mitogen-activated protein kinase 6 [K14512; EC 2.7.11.24]
- 106317059: ethylene-insensitive protein 2 [K14513]
- 106295010: protein ETHYLENE INSENSITIVE 3 [K14514]
- 106296485: ETHYLENE INSENSITIVE 3-like 3 protein [K14514]
- 106300720: ETHYLENE INSENSITIVE 3-like 3 protein isoform X1 [K14514]
- 106314846: protein ETHYLENE INSENSITIVE 3-like [K14514]
- 106316060: ETHYLENE INSENSITIVE 3-like 2 protein [K14514]
- 106322925: putative ETHYLENE INSENSITIVE 3-like 4 protein [K14514]
- 106326144: ETHYLENE INSENSITIVE 3-like 2 protein [K14514]
- 106329496: ETHYLENE INSENSITIVE 3-like 5 protein [K14514]
- 106331184: protein ETHYLENE INSENSITIVE 3-like [K14514]
- 106335417: protein ETHYLENE INSENSITIVE 3-like [K14514]
- 106335554: ETHYLENE INSENSITIVE 3-like 1 protein [K14514]
- 106306111: EIN3-binding F-box protein 2 [K14515]
- 106318801: EIN3-binding F-box protein 2-like [K14515]
- 106342034: EIN3-binding F-box protein 1 [K14515]
- 106293949: ethylene-responsive transcription factor ERF094 [K14516]
- 106296737: ethylene-responsive transcription factor 1B [K14516]
- 106310713: ethylene-responsive transcription factor ERF094-like [K14516]
- 106331347: ethylene-responsive transcription factor 15-like [K14516]
- 106304564: senescence-induced receptor-like serine/threonine-protein kinase [K16224]
- 106305953: copper-transporting ATPase RAN1 [K17686; EC 7.2.2.8]
- 106325321: mitogen-activated protein kinase 2 [K20535; EC 2.7.11.24]
- 106343300: mitogen-activated protein kinase 1 [K20535; EC 2.7.11.24]
- 106334002: mitogen-activated protein kinase 3 [K20536; EC 2.7.11.24]
- 106301488: mitogen-activated protein kinase 7-like [K20537; EC 2.7.11.24]
- 106319482: mitogen-activated protein kinase 7 [K20537; EC 2.7.11.24]
- 106295935: mitogen-activated protein kinase 9 [K20538; EC 2.7.11.24]
- 106308954: mitogen-activated protein kinase 8-like [K20538; EC 2.7.11.24]
- 106310650: mitogen-activated protein kinase 8 isoform X1 [K20538; EC 2.7.11.24]
- 106344086: mitogen-activated protein kinase 8-like isoform X1 [K20538; EC 2.7.11.24]
- 106292872: endochitinase CH25 [K20547; EC 3.2.1.14]
- 106297048: endochitinase CH25-like [K20547; EC 3.2.1.14]
- 106329066: endochitinase CH25-like [K20547; EC 3.2.1.14]
- 106331955: endochitinase CH25-like [K20547; EC 3.2.1.14]
- 106340013: endochitinase CH25-like [K20547; EC 3.2.1.14]
- 106293053: dual specificity protein phosphatase 1B [K20551; EC 3.1.3.16, 3.1.3.48]
- 106318775: 5'-3' exoribonuclease 4 [K20553; EC 3.1.13.-]
- 106294945: transcription factor VIP1-like [K20557]
- 106312158: transcription factor VIP1-like [K20557]
- 106312845: transcription factor SPEECHLESS-like [K20558]
- 106325162: transcription factor SPEECHLESS [K20558]
- 106332511: transcription factor SPEECHLESS [K20558]
- 106300789: NB-LRR protein SUMM2 [K20599]
- 106318807: mitogen-activated protein kinase 5 [K20600; EC 2.7.11.24]
- 106329255: mitogen-activated protein kinase 11 [K20600; EC 2.7.11.24]
- 106335943: mitogen-activated protein kinase 4 [K20600; EC 2.7.11.24]
- 106341450: mitogen-activated protein kinase 12 [K20600; EC 2.7.11.24]
- 106342484: mitogen-activated protein kinase 12-like [K20600; EC 2.7.11.24]
- 106321245: mitogen-activated protein kinase kinase 2 [K20603; EC 2.7.12.2]
- 106294266: mitogen-activated protein kinase kinase 8 [K20604; EC 2.7.12.2]
- 106296693: mitogen-activated protein kinase kinase 9 [K20604; EC 2.7.12.2]
- 106322919: mitogen-activated protein kinase kinase 9 [K20604; EC 2.7.12.2]
- 106344640: LOW QUALITY PROTEIN: mitogen-activated protein kinase kinase 10 [K20604; EC 2.7.12.2]
- 106292621: mitogen-activated protein kinase kinase kinase 3 [K20606; EC 2.7.11.25]
- 106294904: mitogen-activated protein kinase kinase kinase ANP1 [K20606; EC 2.7.11.25]
- 106337124: mitogen-activated protein kinase kinase 3 [K20607; EC 2.7.12.2]
- 106304563: serine/threonine-protein kinase OXI1 [K20714; EC 2.7.11.1]
- 106293003: mitogen-activated protein kinase kinase kinase 2 [K20716]
- 106329779: mitogen-activated protein kinase kinase kinase ANP1-like [K20716]
- 106339645: mitogen-activated protein kinase kinase kinase ANP1-like [K20716]
- 106339687: mitogen-activated protein kinase kinase kinase 3 [K20716]
- 106318468: mitogen-activated protein kinase kinase kinase YODA [K20717; EC 2.7.11.25]
- 106312211: LRR receptor-like serine/threonine-protein kinase ERECTA isoform X1 [K20718; EC 2.7.11.1]
- 106319517: LRR receptor-like serine/threonine-protein kinase ERL2 [K20718; EC 2.7.11.1]
- 106327998: LRR receptor-like serine/threonine-protein kinase ERL1 isoform X1 [K20718; EC 2.7.11.1]
- 106295954: MAP kinase substrate 1 [K20725]
- 106326738: MAP kinase substrate 1 [K20725]
- 106330295: MAP kinase substrate 1 [K20725]
- 106299129: defensin-like protein 16 [K20727]
- 106299293: defensin-like protein 16 [K20727]
- 106299402: defensin-like protein 16 [K20727]
- 106300072: defensin-like protein 16 [K20727]
- 106300073: defensin-like protein 16 [K20727]
- 106325886: defensin-like protein 16 [K20727]
- 106325058: vegetative storage protein 2 [K20728]
- 106299076: protein EPIDERMAL PATTERNING FACTOR 2 isoform X1 [K20729]
- 106293242: 1-aminocyclopropane-1-carboxylate synthase 2 [K20772; EC 4.4.1.14]
- 106310923: 1-aminocyclopropane-1-carboxylate synthase-like protein 1 [K20772; EC 4.4.1.14]
- 106319341: 1-aminocyclopropane-1-carboxylate synthase 6 [K20772; EC 4.4.1.14]

Name of this pathway: MAPK signaling pathway - plant - Brassica oleracea (wild cabbage)
KEGG pathway boe04016
Class: Environmental Information Processing > Signal transduction
